Organism: Zea mays NC350
Source: MaizeGDB_E2P2_NC350 E2P2 pathway table (computationally predicted pathway/genome database)

Reaction steps:
1. an NDP-α-D-glucose + D-glucopyranose <=> α,α-trehalose + a nucleoside diphosphate + H+ (EC 2.4.1.245)
   enzyme: alpha,alpha-trehalose synthase, encoded by Zm00036ab132100

Genes (1): Zm00036ab132100

The pathway described above is: trehalose biosynthesis VI

Identifier: PWY-5983
Pathway class: Trehalose Biosynthesis
Expected taxonomic range: Thermotogae; Archaea
